Organism: Zoogloea ramigera. Proteins placed by automatic annotation (unreviewed entries).

Member: 3-carboxyethylcatechol 2,3-dioxygenase (EC 1.13.11.16). Genes: mhpB (ZRA01_04720, A0A4Y4CRD2)
  3-(2,3-dihydroxyphenyl)propanoate + O2 = (2Z,4E)-2-hydroxy-6-oxonona-2,4-dienedioate + H(+) [RHEA:23840]
  (2E)-3-(2,3-dihydroxyphenyl)prop-2-enoate + O2 = (2Z,4E,7E)-2-hydroxy-6-oxonona-2,4,7-trienedioate + H(+) [RHEA:25054]
Member: 2-hydroxy-6-oxonona-2,4-dienedioate hydrolase (EC 3.7.1.14). Genes: mhpC (ZRA01_04780, A0A4Y4CN91)
  (2Z,4E)-2-hydroxy-6-oxonona-2,4-dienedioate + H2O = (2Z)-2-hydroxypenta-2,4-dienoate + succinate + H(+) [RHEA:34187]
  (2Z,4E,7E)-2-hydroxy-6-oxonona-2,4,7-trienedioate + H2O = (2Z)-2-hydroxypenta-2,4-dienoate + fumarate + H(+) [RHEA:34191]

Pathway: 3-phenylpropanoate degradation (aromatic compound metabolism) in Zoogloea ramigera.
